MapMan bin: Protein biosynthesis > aminoacyl-tRNA synthetase activities > arginine-tRNA ligase
Species: Sequoiadendron giganteum
Database: MapMan bin assignment (PLAZA 5.0)
Identifier: 17.2.2
Parent bin: Protein biosynthesis > aminoacyl-tRNA synthetase activities

Genes assigned to this bin (1):
- SEGI_11723
